ADP-L-glycero-beta-D-manno-heptose biosynthesis in Thermodesulfobacterium commune DSM 2178

Class: Nucleotide-sugar biosynthesis. Proteins placed by automatic annotation (unreviewed entries).

Sub-pathway: ADP-L-glycero-beta-D-manno-heptose from D-glycero-beta-D-manno-heptose 7-phosphate
Step 4 of 4: ADP-glyceromanno-heptose 6-epimerase (EC 5.1.3.20). Genes: hldD (HL41_02925, A0A075WSI3)
  ADP-D-glycero-beta-D-manno-heptose = ADP-L-glycero-beta-D-manno-heptose [RHEA:17577]
